Organism: Legionella drancourtii LLAP12. Proteins placed by automatic annotation (unreviewed entries).

Sub-pathway: L-histidine from 5-phospho-alpha-D-ribose 1-diphosphate
Step 1 of 9: ATP phosphoribosyltransferase (EC 2.4.2.17). Genes: LDG_5580 (G9EK57), LDG_5581 (G9EK58)
  1-(5-phospho-beta-D-ribosyl)-ATP + diphosphate = 5-phospho-alpha-D-ribose 1-diphosphate + ATP [RHEA:18473]
Step 3 of 9: phosphoribosyl-AMP cyclohydrolase (EC 3.5.4.19); phosphoribosyl-ATP diphosphatase (EC 3.6.1.31). Genes: hisI (LDG_5573, G9EK50)
  1-(5-phospho-beta-D-ribosyl)-5'-AMP + H2O = 1-(5-phospho-beta-D-ribosyl)-5-[(5-phospho-beta-D-ribosylamino)methylideneamino]imidazole-4-carboxamide [RHEA:20049]
  1-(5-phospho-beta-D-ribosyl)-ATP + H2O = 1-(5-phospho-beta-D-ribosyl)-5'-AMP + diphosphate + H(+) [RHEA:22828]
Step 4 of 9: 1-(5-phosphoribosyl)-5-[(5-phosphoribosylamino)methylideneamino]imidazole-4-carboxamide isomerase (EC 5.3.1.16). Genes: LDG_5575 (G9EK52)
  1-(5-phospho-beta-D-ribosyl)-5-[(5-phospho-beta-D-ribosylamino)methylideneamino]imidazole-4-carboxamide = 5-[(5-phospho-1-deoxy-D-ribulos-1-ylimino)methylamino]-1-(5-phospho-beta-D-ribosyl)imidazole-4-carboxamide [RHEA:15469]
Step 5 of 9: imidazole glycerol-phosphate synthase (EC 4.3.2.10). Genes: LDG_5574 (G9EK51)
  5-[(5-phospho-1-deoxy-D-ribulos-1-ylimino)methylamino]-1-(5-phospho-beta-D-ribosyl)imidazole-4-carboxamide + L-glutamine = D-erythro-1-(imidazol-4-yl)glycerol 3-phosphate + 5-amino-1-(5-phospho-beta-D-ribosyl)imidazole-4-carboxamide + L-glutamate + H(+) [RHEA:24793]
Step 5 of 9: imidazole glycerol-phosphate synthase (EC 4.3.2.10); glutaminase (EC 3.5.1.2). Genes: hisH (LDG_5576, G9EK53)
  5-[(5-phospho-1-deoxy-D-ribulos-1-ylimino)methylamino]-1-(5-phospho-beta-D-ribosyl)imidazole-4-carboxamide + L-glutamine = D-erythro-1-(imidazol-4-yl)glycerol 3-phosphate + 5-amino-1-(5-phospho-beta-D-ribosyl)imidazole-4-carboxamide + L-glutamate + H(+) [RHEA:24793]
  L-glutamine + H2O = L-glutamate + NH4(+) [RHEA:15889]
Step 6 of 9: imidazoleglycerol-phosphate dehydratase (EC 4.2.1.19); histidinol-phosphatase (EC 3.1.3.15). Genes: hisB (LDG_5577, G9EK54)
  D-erythro-1-(imidazol-4-yl)glycerol 3-phosphate = 3-(imidazol-4-yl)-2-oxopropyl phosphate + H2O [RHEA:11040]
  L-histidinol phosphate + H2O = L-histidinol + phosphate [RHEA:14465]
Step 7 of 9: histidinol-phosphate transaminase (EC 2.6.1.9). Genes: hisC (LDG_5578, G9EK55), hisC (LDG_7613, G9EQR1)
  L-histidinol phosphate + 2-oxoglutarate = 3-(imidazol-4-yl)-2-oxopropyl phosphate + L-glutamate [RHEA:23744]
Step 9 of 9: histidinol dehydrogenase (EC 1.1.1.23). Genes: hisD (LDG_5579, G9EK56)
  L-histidinol + 2 NAD(+) + H2O = L-histidine + 2 NADH + 3 H(+) [RHEA:20641]

Pathway: L-histidine biosynthesis (amino-acid biosynthesis) in Legionella drancourtii LLAP12.
